Organism: Litchfieldia salsa. Proteins placed by automatic annotation (unreviewed entries).

Sub-pathway: L-seryl-tRNA(Sec) from L-serine and tRNA(Sec)
Step 1 of 1: serine--tRNA ligase (EC 6.1.1.11). Genes: serS (SAMN05216565_1257, A0A1H0X3N8)
  tRNA(Sec) + L-serine + ATP = L-seryl-tRNA(Sec) + AMP + diphosphate + H(+) [RHEA:42580]
  tRNA(Ser) + L-serine + ATP = L-seryl-tRNA(Ser) + AMP + diphosphate + H(+) [RHEA:12292]

Sub-pathway: selenocysteinyl-tRNA(Sec) from L-seryl-tRNA(Sec) (bacterial route)
Step 1 of 1: L-seryl-tRNA(Sec) selenium transferase (EC 2.9.1.1). Genes: selA (SAMN05216565_10381, A0A1H0SRC8)
  L-seryl-tRNA(Sec) + selenophosphate + H(+) = L-selenocysteinyl-tRNA(Sec) + phosphate [RHEA:22728]

Pathway: selenocysteinyl-tRNA(Sec) biosynthesis (aminoacyl-trna biosynthesis) in Litchfieldia salsa.
